A KEGG organism pathway
Organism: Gibbsiella quercinecans (Prokaryotes > Bacteria > Enterobacteria > Gibbsiella)
Genes are placed on KEGG's reference pathway by orthology. The organism may not use every step.

[Reactions]
Lactoyl-CoA => (S)-Lactate. Lactoyl-CoA + Acetate <=> (S)-Lactate + Acetyl-CoA (R05508, EC 2.8.3.1). Catalysed by propionate CoA-transferase: AWC35_03310.
Acrylonitrile => Acrylamide. Acrylamide <=> Acrylonitrile + H2O (R05379, EC 4.2.1.84). Catalysed by nitrile hydratase subunit alpha: AWC35_06775.
Phenylacetonitrile => 2-Phenylacetamide. Phenylacetonitrile + H2O <=> 2-Phenylacetamide (R07854, EC 4.2.1.84). Catalysed by nitrile hydratase subunit alpha: AWC35_06775.
Phenylacetonitrile => Phenylacetic acid. Phenylacetonitrile + 2 H2O <=> Phenylacetic acid + Ammonia (R07855, EC 3.5.5.1). Catalysed by nitrilase: AWC35_03495, AWC35_07540, AWC35_21755.

The pathway described above: Styrene degradation - Gibbsiella quercinecans
KEGG pathway gqu00643
Class: Metabolism > Xenobiotics biodegradation and metabolism
